Rhodotorula sp. strain JG-1b (RamanLab/Metabolic-Modelling-of-the-ISS-Microbiome): Glyoxylate and dicarboxylate metabolism
Organism: Rhodotorula sp.
3 reactions and 3 genes.
The model file names no subsystems; reactions are grouped by the subsystem or pathway that their identifiers have in BiGG, VMH, KEGG or MetaCyc, so a group may be only a fragment of its pathway.

- Formate + NAD -> CO2 + NADH in the cytosol. formate dehydrogenase (EC 1.2.1.2, 1.17.1.9), encoded by RHOSPDRAFT_35256.
- 2 H2O2 -> 2 H2O + O2 in the cytosol. catalase (EC 1.11.1.21, 1.11.1.6), encoded by RHOSPDRAFT_13967.
- Isocitrate -> Glyoxalate + Succinate in the cytosol. Isocitrate lyase (EC 4.1.3.1), encoded by RHOSPDRAFT_30881.